D-alanine biosynthesis in Shewanella fodinae

Class: Amino-acid biosynthesis. Proteins placed by automatic annotation (unreviewed entries).

Sub-pathway: D-alanine from L-alanine
Step 1 of 1: alanine racemase (EC 5.1.1.1). Genes: EDC91_10174 (A0A4V2RT58)
  L-alanine = D-alanine [RHEA:20249]
